A KEGG organism pathway
Organism: Kangiella koreensis (Prokaryotes > Bacteria > other Gammaproteobacteria > Kangiella)
Derived from the reference map by orthology, which does not show that the pathway is active here.

Reaction sequence 1:
1. L-Methionine => S-Adenosyl-L-methionine. Orthophosphate + Diphosphate + S-Adenosyl-L-methionine <=> ATP + L-Methionine + H2O (R00177, EC 2.5.1.6). Catalysed by S-adenosylmethionine synthetase: Kkor_0237.
2. S-Adenosyl-L-methionine => S-Adenosyl-L-homocysteine. S-Adenosyl-L-methionine + DNA cytosine <=> S-Adenosyl-L-homocysteine + 5-Methylcytosine in DNA (R04858, EC 2.1.1.37). Catalysed by DNA (cytosine-5)-methyltransferase 1: Kkor_1707.
3. S-Adenosyl-L-homocysteine => L-Homocysteine. S-Adenosyl-L-homocysteine + H2O <=> Adenosine + L-Homocysteine (R00192, EC 3.13.2.1). Catalysed by adenosylhomocysteinase: Kkor_1875, Kkor_0236.
4. L-Serine + L-Homocysteine => L-Cystathionine. L-Serine + L-Homocysteine <=> L-Cystathionine + H2O (R01290, EC 4.2.1.22). Catalysed by cystathionine beta-synthase: Kkor_1767.

Reaction sequence 2:
1. L-Serine <=> O-Acetyl-L-serine. L-Serine + Acetyl-CoA <=> O-Acetyl-L-serine + CoA (R00586, EC 2.3.1.30). Catalysed by serine O-acetyltransferase: Kkor_1508.
2. O-Acetyl-L-serine + Hydrogen sulfide => L-Cysteine. O-Acetyl-L-serine + Hydrogen sulfide <=> L-Cysteine + Acetate (R00897, EC 2.5.1.47). Catalysed by cysteine synthase: Kkor_0123, Kkor_1615.

Reaction sequence 3 (genes listed for only part of it):
1. L-Aspartate => 4-Phospho-L-aspartate. ATP + L-Aspartate <=> ADP + 4-Phospho-L-aspartate (R00480, EC 2.7.2.4). Catalysed by aspartate kinase: Kkor_2143; bifunctional aspartokinase / homoserine dehydrogenase 2: Kkor_1611; bifunctional diaminopimelate decarboxylase / aspartate kinase: Kkor_1828, Kkor_2143.
2. 4-Phospho-L-aspartate => L-Aspartate 4-semialdehyde. L-Aspartate 4-semialdehyde + Orthophosphate + NADP+ <=> 4-Phospho-L-aspartate + NADPH + H+ (R02291, EC 1.2.1.11). Catalysed by aspartate-semialdehyde dehydrogenase: Kkor_1487.
3. L-Aspartate 4-semialdehyde <=> L-Homoserine. L-Homoserine + NAD+ <=> L-Aspartate 4-semialdehyde + NADH + H+ (R01773, EC 1.1.1.3). Catalysed by bifunctional aspartokinase / homoserine dehydrogenase 2: Kkor_1611. Alternatively: L-Homoserine + NADP+ <=> L-Aspartate 4-semialdehyde + NADPH + H+ (R01775, EC 1.1.1.3). Catalysed by bifunctional aspartokinase / homoserine dehydrogenase 2: Kkor_1611.
4. L-Homoserine <=> O-Succinyl-L-homoserine. Succinyl-CoA + L-Homoserine <=> CoA + O-Succinyl-L-homoserine (R01777, EC 2.3.1.46). Catalysed by homoserine O-acetyltransferase/O-succinyltransferase: Kkor_1613.
5. O-Succinyl-L-homoserine => L-Cystathionine. O-Succinyl-L-homoserine + L-Cysteine <=> L-Cystathionine + Succinate (R03260, EC 2.5.1.48). Catalysed by cystathionine gamma-synthase: Kkor_1612.
6. From the product of step 3: L-Homoserine => O-Phospho-L-homoserine. Reaction R01771. No gene is listed for this step.
7. O-Phospho-L-homoserine => L-Cystathionine. Reaction R13363. No gene is listed for this step.
8. L-Cystathionine => L-Homocysteine. Reaction R01286. No gene is listed for this step.
9. L-Homocysteine => L-Methionine. 5-Methyltetrahydrofolate + L-Homocysteine <=> Tetrahydrofolate + L-Methionine (R00946, EC 2.1.1.13). Catalysed by 5-methyltetrahydrofolate--homocysteine methyltransferase: Kkor_1605.

Further reactions:
* S-Adenosyl-L-methionine => S-Adenosylmethioninamine. S-Adenosyl-L-methionine + H+ <=> S-Adenosylmethioninamine + CO2 (R00178, EC 4.1.1.50). Catalysed by S-adenosylmethionine decarboxylase: Kkor_1130.
* S-Adenosylmethioninamine => 5'-Methylthioadenosine. S-Adenosylmethioninamine + Putrescine <=> 5'-Methylthioadenosine + Spermidine (R01920, EC 2.5.1.16). Catalysed by spermidine synthase: Kkor_1763, Kkor_1129.
* 5'-Methylthioadenosine => S-Methyl-5-thio-D-ribose 1-phosphate. 5'-Methylthioadenosine + Orthophosphate <=> Adenine + S-Methyl-5-thio-D-ribose 1-phosphate (R01402, EC 2.4.2.28). Catalysed by purine-nucleoside/S-methyl-5'-thioadenosine phosphorylase / adenosine deaminase: Kkor_1083.
* L-Cystathionine <=> L-Cysteine. L-Cystathionine + H2O <=> L-Cysteine + Ammonia + 2-Oxobutanoate (R01001, EC 4.4.1.1). Catalysed by cystathionine gamma-lyase: Kkor_1765.
* L-Methionine => Methanethiol. L-Methionine + H2O <=> Methanethiol + Ammonia + 2-Oxobutanoate (R00654, EC 4.4.1.11). Catalysed by methionine-gamma-lyase: Kkor_1449.
* 5'-Methylthioadenosine => 5'-S-Methyl-5'-thioinosine. 5'-Methylthioadenosine + H2O <=> 5'-S-Methyl-5'-thioinosine + Ammonia (R09660, EC 3.5.4.31). Catalysed by 5-methylthioadenosine/S-adenosylhomocysteine deaminase: Kkor_0891.
* S-Inosyl-L-homocysteine => S-Adenosyl-L-homocysteine. S-Adenosyl-L-homocysteine + H2O <=> S-Inosyl-L-homocysteine + Ammonia (R00193, EC 3.5.4.28). Catalysed by 5-methylthioadenosine/S-adenosylhomocysteine deaminase: Kkor_0891.
* L-Homoserine => O-Acetyl-L-homoserine. Acetyl-CoA + L-Homoserine <=> CoA + O-Acetyl-L-homoserine (R01776, EC 2.3.1.31). Catalysed by homoserine O-acetyltransferase/O-succinyltransferase: Kkor_1613.
* O-Acetyl-L-homoserine => L-Homocysteine. O-Acetyl-L-homoserine + Thiosulfate + Thioredoxin + H+ <=> L-Homocysteine + Sulfite + Thioredoxin disulfide + Acetate (R02026). Catalysed by cystathionine gamma-synthase: Kkor_1612.
* O-Acetyl-L-homoserine => L-Cystathionine. O-Acetyl-L-homoserine + L-Cysteine <=> L-Cystathionine + Acetate (R03217, EC 2.5.1.48). Catalysed by cystathionine gamma-synthase: Kkor_1612.
* O-Succinyl-L-homoserine => 2-Oxobutanoate. O-Succinyl-L-homoserine + H2O <=> 2-Oxobutanoate + Succinate + Ammonia (R00999, EC 2.5.1.48). Catalysed by cystathionine gamma-synthase: Kkor_1612.
* (S)-2-Aminobutanoate => gamma-L-Glutamyl-L-2-aminobutyrate. ATP + L-Glutamate + (S)-2-Aminobutanoate <=> ADP + Orthophosphate + gamma-L-Glutamyl-L-2-aminobutyrate (R10993, EC 6.3.2.2). Catalysed by glutamate---cysteine ligase: Kkor_0816.
* gamma-L-Glutamyl-L-2-aminobutyrate => Ophthalmate. ATP + gamma-L-Glutamyl-L-2-aminobutyrate + Glycine <=> ADP + Orthophosphate + Ophthalmate (R10994, EC 6.3.2.3). Catalysed by glutathione synthase: Kkor_0224.
* O-Succinyl-L-homoserine => L-Homocysteine. O-Succinyl-L-homoserine + Hydrogen sulfide <=> L-Homocysteine + Succinate (R01288, EC 2.5.1.48). Catalysed by cystathionine gamma-synthase: Kkor_1612.
* L-Cysteine <=> Pyruvate. L-Cysteine + H2O <=> Hydrogen sulfide + Pyruvate + Ammonia (R00782, EC 4.4.1.1). Catalysed by cystathionine gamma-lyase: Kkor_1765.
* 3-Sulfino-L-alanine => 3-Sulfinylpyruvate. 3-Sulfino-L-alanine + 2-Oxoglutarate <=> 3-Sulfinylpyruvate + L-Glutamate (R02619, EC 2.6.1.1). Catalysed by aspartate aminotransferase: Kkor_0910.
* L-Cysteine <=> Mercaptopyruvate. L-Cysteine + 2-Oxoglutarate <=> Mercaptopyruvate + Glutamate (R00896, EC 2.6.1.1). Catalysed by aspartate aminotransferase: Kkor_0910.
* L-Cysteate <=> 3-Sulfopyruvate. L-Cysteate + 2-Oxoglutarate <=> 3-Sulfopyruvate + L-Glutamate (R02433, EC 2.6.1.1). Catalysed by aspartate aminotransferase: Kkor_0910.
* L-Cystine => Thiocysteine. L-Cystine + H2O <=> Pyruvate + Ammonia + Thiocysteine (R02408, EC 4.4.1.1). Catalysed by cystathionine gamma-lyase: Kkor_1765.
* L-Serine => Dehydroalanine. L-Serine <=> Dehydroalanine + H2O (R00590, EC 4.3.1.17). Catalysed by L-serine dehydratase: Kkor_0994.
* O-Phospho-L-serine <=> 3-Phosphonooxypyruvate. O-Phospho-L-serine + 2-Oxoglutarate <=> 3-Phosphonooxypyruvate + L-Glutamate (R04173, EC 2.6.1.52). Catalysed by phosphoserine aminotransferase: Kkor_0893.
* 3-Phosphonooxypyruvate <=> 3-Phospho-D-glycerate. 3-Phospho-D-glycerate + NAD+ <=> 3-Phosphonooxypyruvate + NADH + H+ (R01513, EC 1.1.1.95). Catalysed by D-3-phosphoglycerate dehydrogenase / 2-oxoglutarate reductase: Kkor_2479.
* O-Phospho-L-serine => L-Cysteine. O-Phospho-L-serine + Hydrogen sulfide <=> L-Cysteine + Orthophosphate (R07274, EC 2.5.1.47). Catalysed by cysteine synthase: Kkor_0123, Kkor_1615.
* 1-Aminocyclopropane-1-carboxylate => 2-Oxobutanoate. 1-Aminocyclopropane-1-carboxylate + H2O <=> 2-Oxobutanoate + Ammonia (R00997, EC 3.5.99.7). Catalysed by 1-aminocyclopropane-1-carboxylate deaminase: Kkor_2085.
* L-Methionine S-oxide => L-Methionine. L-Methionine + Thioredoxin disulfide + H2O <=> L-Methionine S-oxide + Thioredoxin (R02025, EC 1.8.4.14). Catalysed by L-methionine (R)-S-oxide reductase: Kkor_1549.
* (2R)-3-Sulfolactate <=> 3-Sulfopyruvate. (2R)-3-Sulfolactate + NAD+ <=> 3-Sulfopyruvate + NADH + H+ (R07136, EC 1.1.1.37). Catalysed by malate dehydrogenase: Kkor_2420.

Compounds on the reference map, across all species:
S-Adenosyl-L-methionine; S-Adenosyl-L-homocysteine; Pyruvate; L-Alanine; L-Aspartate; Glutathione; Sulfate; L-Serine; L-Methionine; Sulfite; L-Cysteine; 2-Oxobutanoate; L-Homocysteine; 5'-Methylthioadenosine; 3-Phospho-D-glycerate; L-Homoserine; Hydrogen sulfide; Methanethiol; L-Aspartate 4-semialdehyde; L-Cystine; L-Cysteate; 3-Sulfino-L-alanine; D-Cysteine; Mercaptopyruvate; O-Acetyl-L-serine; O-Phospho-L-serine; O-Acetyl-L-homoserine; O-Succinyl-L-homoserine; S-Adenosylmethioninamine; 4-Methylthio-2-oxobutanoic acid; 1-Aminocyclopropane-1-carboxylate; L-Homocystine; Thiocysteine; Dehydroalanine; L-Cystathionine; (S)-2-Aminobutanoate; L-Methionine S-oxide; 4-Phospho-L-aspartate; 5-Methylthio-D-ribose; N-Formylmethionine; 3-Phosphonooxypyruvate; S-Inosyl-L-homocysteine; S-Ribosyl-L-homocysteine; S-Methyl-5-thio-D-ribose 1-phosphate; S-Methyl-5-thio-D-ribulose 1-phosphate; Nicotianamine; Aminoacyl-L-methionine; S-Glutathionyl-L-cysteine; 3-Sulfinylpyruvate; 3-Sulfopyruvate; 3-Mercaptolactate; S-Sulfo-L-cysteine; Ethylene; 3-(Methylthio)propanoate; Sulfur dioxide; 1-Deoxy-D-xylulose 5-phosphate; HSO3-; (S)-3-Sulfolactate; (2R)-3-Sulfolactate; 1,2-Dihydroxy-5-(methylthio)pent-1-en-3-one; 2,3-Diketo-5-methylthiopentyl-1-phosphate; 2-Hydroxy-3-keto-5-methylthiopentenyl-1-phosphate; N-Acyl-L-homoserine lactone; 5'-S-Methyl-5'-thioinosine; gamma-L-Glutamyl-L-2-aminobutyrate; Ophthalmate; S-Methyl-1-thio-D-xylulose 5-phosphate

The pathway described above: Cysteine and methionine metabolism - Kangiella koreensis
KEGG pathway kko00270
Class: Metabolism > Amino acid metabolism

Cysteine and methionine are sulfur-containing amino acids. Cysteine is synthesized from serine through different pathways in different organism groups. In bacteria and plants, cysteine is converted from serine (via acetylserine) by transfer of hydrogen sulfide. In animals, methionine-derived homocysteine is used as sulfur source and its condensation product with serine (cystathionine) is converted to cysteine. Cysteine is metabolized to pyruvate in multiple routes. Methionine is an essential amino acid, which animals cannot synthesize. In bacteria and plants, methionine is synthesized from aspartate. S-Adenosylmethionine (SAM), synthesized from methionine and ATP, is a methyl group donor in many important transfer reactions including DNA methylation for regulation of gene expression. SAM may also be used to regenerate methionine in the methionine salvage pathway.

Modules complete in this genome:
* Cysteine biosynthesis, serine => cysteine (M00021)
* Methionine degradation (M00035)
* Cysteine biosynthesis, homocysteine + serine => cysteine (M00338)

Related pathways:
* Glycolysis / Gluconeogenesis; Alanine, aspartate and glutamate metabolism; Glycine, serine and threonine metabolism; Valine, leucine and isoleucine biosynthesis; Taurine and hypotaurine metabolism; Glutathione metabolism; Pyruvate metabolism; Propanoate metabolism; Pantothenate and CoA biosynthesis; Terpenoid backbone biosynthesis; Sulfur metabolism
